# Wnt signaling pathway - Pteropus alecto (black flying fox)
KEGG pathway pale04310
Organism: Pteropus alecto (black flying fox) (Eukaryotes > Animals > Mammals > Chiroptera)
Genes are placed on KEGG's reference pathway by orthology. The organism may not use every step.
Class: Environmental Information Processing > Signal transduction

Wnt proteins are secreted morphogens that are required for basic developmental processes, such as cell-fate specification, progenitor-cell proliferation and the control of asymmetric cell division, in many different species and organs. There are at least three different Wnt pathways: the canonical pathway, the planar cell polarity (PCP) pathway and the Wnt/Ca2+ pathway. In the canonical Wnt pathway, the major effect of Wnt ligand binding to its receptor is the stabilization of cytoplasmic beta-catenin through inhibition of the bea-catenin degradation complex. Beta-catenin is then free to enter the nucleus and activate Wnt-regulated genes through its interaction with TCF (T-cell factor) family transcription factors and concomitant recruitment of coactivators. Planar cell polarity (PCP) signaling leads to the activation of the small GTPases RHOA (RAS homologue gene-family member A) and RAC1, which activate the stress kinase JNK (Jun N-terminal kinase) and ROCK (RHO-associated coiled-coil-containing protein kinase 1) and leads to remodelling of the cytoskeleton and changes in cell adhesion and motility. WNT-Ca2+ signalling is mediated through G proteins and phospholipases and leads to transient increases in cytoplasmic free calcium that subsequently activate the kinase PKC (protein kinase C) and CAMKII (calcium calmodulin mediated kinase II) and the phosphatase calcineurin.

Interactions and regulation (reference wiring, genes placed by orthology):
RSPO1 group (RSPO1, RSPO2, RSPO3, RSPO4) is linked to LGR4/LGR5/LGR6 (relation type not given).
RSPO1 group inhibits RNF43 and ZNRF3.
ZNRF3 inhibits FZD2 group (FZD2, FZD3, FZD4, FZD8, FZD5, FZD6, FZD7, FZD1, FZD10, FZD9).
FZD2 group acts indirectly on DVL3/DVL2/DVL1.
DVL3/DVL2/DVL1 inhibits GSK3B.
DVL3/DVL2/DVL1 binds CSNK2A1/CSNK2A2/CSNK2B.
GSK3B binds 102896339 [FRAT1].
GSK3B inhibits CTNNB1 by phosphorylation.
102896339 [FRAT1] binds DVL3/DVL2/DVL1.
CTNNB1 activates TCF7 group (TCF7, TCF7L1, TCF7L2, LEF1).
TCF7 group induces expression of MYC, JUN, FOSL1, CCND1/CCND2/CCND3, PPARD and MMP7.
RNF43 inhibits FZD2 group.
PORCN activates WNT2B group (WNT2B, WNT2, WNT3A, WNT3, WNT4, WNT5A, WNT5B, WNT6, WNT7A, WNT7B, WNT8A, WNT8B, WNT9A, WNT10A, WNT10B, WNT11, WNT16, WNT1, 102885223 [WNT9]).
WNT2B group activates FZD2 group and LRP5/LRP6.
LRP5/LRP6 binds FZD2 group.
CER1 inhibits WNT2B group.
NOTUM inhibits WNT2B group.
SERPINF1 inhibits LRP5/LRP6.
SFRP1 group (SFRP1, SFRP2, FRZB, SFRP4, SFRP5) inhibits WNT2B group and FZD2 group.
CXXC4 inhibits DVL3/DVL2/DVL1.
PRKACA/PRKACB binds PSEN1.
PRKACA/PRKACB inhibits GSK3B.
PRKACA/PRKACB phosphorylates CTNNB1.
PSEN1 activates CTNNB1.
CSNK1A1 binds AXIN1/AXIN2 and CTNNB1.
AXIN1/AXIN2 binds CSNK1E, DVL3/DVL2/DVL1, GSK3B, APC/APC2 and CTNNB1.
APC/APC2 binds CTNNB1 and DVL3/DVL2/DVL1.
LZTS2 inhibits CTNNB1.
MAP3K7 phosphorylates NLK.
NLK inhibits TCF7 group by phosphorylation.
CHD8 inhibits CTNNB1.
RUVBL1 binds TCF7 group and CTNNB1.
SMAD4 activates TCF7 group.
CREBBP/EP300 binds TCF7 group.
WIF1 inhibits WNT2B group.
DKK1/DKK2/DKK4 inhibits LRP5/LRP6.
SOST inhibits LRP5/LRP6.
BAMBI activates LRP5/LRP6 and FZD2 group by binding.
BAMBI activates DVL3/DVL2/DVL1.
APCDD1/APCDD1L inhibits WNT2B group and LRP5/LRP6.
NKD1 activates DVL3/DVL2/DVL1.
NKD1 inhibits DVL3/DVL2/DVL1.
DVL3/DVL2/DVL1 acts indirectly on RAC1/RAC2/RAC3.
DVL3/DVL2/DVL1 binds VANGL2/VANGL1 and PRICKLE1 group (PRICKLE1, PRICKLE2, PRICKLE4, PRICKLE3).
PRICKLE1 group binds VANGL2/VANGL1.
RAC1/RAC2/RAC3 activates MAPK10/MAPK9/MAPK8.
SENP2 inhibits DVL3/DVL2/DVL1.
TP53 acts indirectly on SIAH1.
SIAH1 binds CACYBP and CTNNB1.
CACYBP binds SKP1.
SKP1 binds TBL1XR1/TBL1X.
TBL1XR1/TBL1X binds APC/APC2.
TBL1XR1/TBL1X ubiquitinates CTNNB1.
APC/APC2 binds SKP1.
FBXW11/BTRC ubiquitinates CTNNB1.
FBXW11/BTRC binds SKP1.
SKP1 binds CUL1.
CUL1 binds RBX1.
CTNNBIP1 inhibits CTNNB1.
MCC inhibits CCAR2.
CCAR2 inhibits SIRT1.
SIRT1 inhibits CTNNB1.
SOX17 inhibits TCF7 group.
CTBP1/CTBP2 inhibits TCF7 group.
TLE2 group (TLE2, TLE3, TLE4, TLE1, TLE6, 112478148 [GRO]) inhibits TCF7 group.
CTNND2 inhibits TCF7 group.
RHOA acts indirectly on MAPK10/MAPK9/MAPK8.
RHOA dissociates from DAAM2/DAAM1.
RHOA activates ROCK2.
DAAM2/DAAM1 binds DVL3/DVL2/DVL1.
WNT11 activates FZD2 group.
FZD2 group binds GPC4, ROR1/ROR2 and RYK.
INVS binds DVL3/DVL2/DVL1.
WNT5A/WNT5B activates FZD2 group.
FZD2 group acts indirectly on PLCB3 group (PLCB3, PLCB4, PLCB1, PLCB2).
PLCB3 group is linked to CAMK2B group (CAMK2B, CAMK2A, CAMK2D, CAMK2G), PPP3CA group (PPP3CA, PPP3CB, PPP3CC, PPP3R1, PPP3R2) and PRKCA/PRKCB/PRKCG via Calcium cation.
PPP3CA group dephosphorylates NFATC1 group (NFATC1, NFATC2, NFATC3, NFATC4).

Genes:
PORCN (102890685): protein-serine O-palmitoleoyltransferase porcupine isoform X1 [K00181; EC 2.3.1.250]
WNT1 (102888016): proto-oncogene Wnt-1 [K03209]
WNT2B (102880959): protein Wnt-2b isoform X1 [K00182]
WNT2 (102885080): protein Wnt-2 [K00182]
WNT3A (102895795): protein Wnt-3a [K00312]
WNT3 (102877979): proto-oncogene Wnt-3 [K00312]
WNT4 (102888866): protein Wnt-4 [K00408]
WNT5A (102890342): protein Wnt-5a isoform X5 [K00444]
WNT5B (102881682): protein Wnt-5b isoform X2 [K00444]
WNT6 (102882368): protein Wnt-6 isoform X1 [K00445]
WNT7A (102888597): protein Wnt-7a [K00572]
WNT7B (102898026): protein Wnt-7b isoform X1 [K00572]
WNT8A (102896480): protein Wnt-8a [K00714]
WNT8B (102878209): protein Wnt-8b [K00714]
102885223: protein Wnt-9b [K01064]
WNT9A (102884543): protein Wnt-9a [K01064]
WNT10A (102882121): protein Wnt-10a [K01357]
WNT10B (102888263): protein Wnt-10b [K01357]
WNT11 (102877879): protein Wnt-11 [K01384]
WNT16 (102882050): LOW QUALITY PROTEIN: protein Wnt-16 [K01558]
CER1 (102884178): cerberus [K01645]
NOTUM (102888165): palmitoleoyl-protein carboxylesterase NOTUM [K19882; EC 3.1.1.98]
WIF1 (102880126): wnt inhibitory factor 1 [K01691]
SOST (102884991): sclerostin [K16834]
DKK1 (102885148): dickkopf-related protein 1 [K02165]
DKK2 (102885949): dickkopf-related protein 2 [K02165]
DKK4 (102892774): dickkopf-related protein 4 [K02165]
SERPINF1 (102889116): pigment epithelium-derived factor [K19614]
SFRP1 (102877912): secreted frizzled-related protein 1 [K02166]
SFRP2 (102892812): secreted frizzled-related protein 2 [K02176]
FRZB (102878180): secreted frizzled-related protein 3 [K25481]
SFRP4 (102896589): secreted frizzled-related protein 4 [K02185]
SFRP5 (102883884): secreted frizzled-related protein 5 [K02222]
RSPO1 (102896655): R-spondin-1 [K19471]
RSPO2 (102886430): LOW QUALITY PROTEIN: R-spondin-2 [K23097]
RSPO3 (102892821): R-spondin-3 [K23098]
RSPO4 (102888614): R-spondin-4 isoform X1 [K23099]
LGR4 (102895571): leucine-rich repeat-containing G-protein coupled receptor 4 isoform X1 [K04309]
LGR5 (102889362): leucine-rich repeat-containing G-protein coupled receptor 5 [K04308]
LGR6 (102882458): leucine-rich repeat-containing G-protein coupled receptor 6 [K08399]
RNF43 (102883877): E3 ubiquitin-protein ligase RNF43 isoform X1 [K15694; EC 2.3.2.27]
ZNRF3 (102883100): E3 ubiquitin-protein ligase ZNRF3 [K16273; EC 2.3.2.27]
FZD7 (102880538): frizzled-7 [K02432]
FZD1 (102895634): frizzled-1 [K02432]
FZD2 (102884150): frizzled-2 [K02235]
FZD3 (102890038): frizzled-3 isoform X1 [K02329]
FZD4 (102892989): LOW QUALITY PROTEIN: frizzled-4 [K02354]
FZD8 (102877864): LOW QUALITY PROTEIN: frizzled-8 [K02375]
FZD5 (102883426): LOW QUALITY PROTEIN: frizzled-5 [K02375]
FZD6 (102890002): frizzled-6 [K02376]
FZD10 (102894135): frizzled-10 [K02842]
FZD9 (102878169): frizzled-9 [K02842]
LRP5 (102894479): low-density lipoprotein receptor-related protein 5 [K03068]
LRP6 (102878233): low-density lipoprotein receptor-related protein 6 [K03068]
BAMBI (102896142): BMP and activin membrane-bound inhibitor homolog [K10162]
APCDD1 (102891642): protein APCDD1 [K25812]
APCDD1L (102889272): LOW QUALITY PROTEIN: protein APCDD1-like [K25812]
CSNK1E (102879920): casein kinase I isoform X2 [K08960; EC 2.7.11.1]
CCDC88C (102886550): protein Daple [K25811]
DVL3 (102895469): segment polarity protein dishevelled homolog DVL-3 isoform X1 [K02353]
DVL2 (102880039): segment polarity protein dishevelled homolog DVL-2 isoform X1 [K02353]
DVL1 (102881158): segment polarity protein dishevelled homolog DVL-1 isoform X1 [K02353]
102896339: frequently rearranged in advanced T-cell lymphomas 1 [K03069]
CSNK2A1 (102883511): casein kinase II subunit alpha [K03097; EC 2.7.11.1]
CSNK2A2 (102893812): casein kinase II subunit alpha' [K03097; EC 2.7.11.1]
CSNK2B (102884366): casein kinase II subunit beta [K03115]
NKD1 (102881791): protein naked cuticle homolog 1 [K03213]
CXXC4 (102883326): CXXC-type zinc finger protein 4 [K03344]
SENP2 (102881618): sentrin-specific protease 2 [K03345; EC 3.4.22.68]
GSK3B (102882441): glycogen synthase kinase-3 beta isoform X4 [K03083; EC 2.7.11.26]
CTNNB1 (102880017): LOW QUALITY PROTEIN: catenin beta-1 [K02105]
AXIN1 (102878657): axin-1 isoform X1 [K02157]
AXIN2 (102885831): axin-2 [K04385]
APC (102880260): adenomatous polyposis coli protein isoform X3 [K02085]
APC2 (102891886): adenomatous polyposis coli protein 2 [K02085]
CSNK1A1 (102884974): casein kinase I isoform X3 [K08957; EC 2.7.11.1]
TCF7 (102885788): transcription factor 7 isoform X4 [K02620]
TCF7L1 (102886093): transcription factor 7-like 1 [K04490]
TCF7L2 (102880370): transcription factor 7-like 2 isoform X2 [K04491]
LEF1 (102886933): lymphoid enhancer-binding factor 1 isoform X1 [K04492]
LZTS2 (102896497): leucine zipper putative tumor suppressor 2 [K26471]
CTNNBIP1 (102889327): beta-catenin-interacting protein 1 [K04493]
CBY1 (102878568): protein chibby homolog 1 isoform X1 [K23402]
CHD8 (102883323): chromodomain-helicase-DNA-binding protein 8 isoform X2 [K04494; EC 5.6.2.-]
MCC (102897926): colorectal mutant cancer protein [K26734]
CCAR2 (102878607): cell cycle and apoptosis regulator protein 2 [K25816]
SIRT1 (102880351): NAD-dependent protein deacetylase sirtuin-1 isoform X1 [K11411; EC 2.3.1.286]
SOX17 (102883268): LOW QUALITY PROTEIN: transcription factor SOX-17 [K04495]
CTBP1 (102899024): C-terminal-binding protein 1 isoform X1 [K04496; EC 1.1.1.428]
CTBP2 (102879836): C-terminal-binding protein 2 isoform X3 [K04496; EC 1.1.1.428]
112478148: transducin-like enhancer protein 7 [K04497]
TLE2 (102888042): transducin-like enhancer protein 2 isoform X1 [K04497]
TLE3 (102881591): transducin-like enhancer protein 3 isoform X1 [K04497]
TLE4 (102878423): transducin-like enhancer protein 4 isoform X1 [K04497]
TLE1 (102894321): transducin-like enhancer protein 1 isoform X1 [K04497]
TLE6 (102896642): LOW QUALITY PROTEIN: transducin-like enhancer protein 6 [K04497]
CTNND2 (102886759): catenin delta-2 isoform X1 [K23491]
CREBBP (102886172): LOW QUALITY PROTEIN: CREB-binding protein [K04498; EC 2.3.1.48]
EP300 (102881042): histone acetyltransferase p300 [K04498; EC 2.3.1.48]
RUVBL1 (102896512): ruvB-like 1 isoform X1 [K04499; EC 5.6.2.4]
SMAD4 (102886521): mothers against decapentaplegic homolog 4 [K04501]
SMAD3 (102895268): mothers against decapentaplegic homolog 3 [K23605]
MAP3K7 (102882452): mitogen-activated protein kinase kinase kinase 7 isoform X1 [K04427; EC 2.7.11.25]
NLK (102890853): serine/threonine-protein kinase NLK [K04468; EC 2.7.11.24]
MYC (102895524): myc proto-oncogene protein [K04377]
JUN (102896121): transcription factor AP-1 [K04448]
FOSL1 (102884316): fos-related antigen 1 isoform X1 [K04502]
CCND1 (102885330): G1/S-specific cyclin-D1 [K04503]
CCND2 (102892640): G1/S-specific cyclin-D2 [K10151]
CCND3 (102881884): G1/S-specific cyclin-D3 [K10152]
CCN4 (102898503): WNT1-inducible-signaling pathway protein 1 [K22471]
PPARD (102898485): peroxisome proliferator-activated receptor delta isoform X2 [K04504]
MMP7 (102884900): matrilysin [K01397; EC 3.4.24.23]
PSEN1 (102883360): presenilin-1 [K04505; EC 3.4.23.-]
PRKACA (102886679): cAMP-dependent protein kinase catalytic subunit alpha [K04345; EC 2.7.11.11]
PRKACB (102877853): cAMP-dependent protein kinase catalytic subunit beta isoform X1 [K04345; EC 2.7.11.11]
TP53 (102889604): cellular tumor antigen p53 [K04451]
SIAH1 (102879482): E3 ubiquitin-protein ligase SIAH1 isoform X1 [K04506; EC 2.3.2.27]
CACYBP (102880139): calcyclin-binding protein [K04507]
SKP1 (102885538): S-phase kinase-associated protein 1 [K03094]
TBL1XR1 (102888322): F-box-like/WD repeat-containing protein TBL1XR1 [K04508]
TBL1X (102878089): F-box-like/WD repeat-containing protein TBL1X [K04508]
FBXW11 (102893556): F-box/WD repeat-containing protein 11 isoform X6 [K03362]
BTRC (102895058): F-box/WD repeat-containing protein 1A isoform X3 [K03362]
CUL1 (102887109): cullin-1 [K03347]
RBX1 (102893437): E3 ubiquitin-protein ligase RBX1 [K03868; EC 2.3.2.32]
GPC4 (102886856): glypican-4 [K08110]
ROR1 (102888022): inactive tyrosine-protein kinase transmembrane receptor ROR1 [K05122; EC 2.7.10.1]
ROR2 (102889823): tyrosine-protein kinase transmembrane receptor ROR2 [K05123; EC 2.7.10.1]
RYK (102882125): tyrosine-protein kinase RYK isoform X1 [K05128; EC 2.7.10.1]
VANGL2 (102882434): vang-like protein 2 [K04510]
VANGL1 (102887360): vang-like protein 1 [K04510]
PRICKLE1 (102882072): prickle-like protein 1 [K04511]
PRICKLE2 (102885107): prickle-like protein 2 [K04511]
PRICKLE4 (102882619): prickle-like protein 4 isoform X3 [K04511]
PRICKLE3 (102883599): prickle planar cell polarity protein 3 isoform X1 [K04511]
INVS (102878310): inversin isoform X2 [K19626]
DAAM2 (102888145): disheveled-associated activator of morphogenesis 2 isoform X2 [K04512]
DAAM1 (102892871): disheveled-associated activator of morphogenesis 1 isoform X2 [K04512]
RHOA (102891515): transforming protein RhoA [K04513]
ROCK2 (102897424): rho-associated protein kinase 2 [K17388; EC 2.7.11.39]
RAC1 (102897644): ras-related C3 botulinum toxin substrate 1 isoform X1 [K04392]
RAC2 (102885507): ras-related C3 botulinum toxin substrate 2 [K07860]
RAC3 (102887421): ras-related C3 botulinum toxin substrate 3 [K07861]
MAPK10 (102885064): mitogen-activated protein kinase 10 isoform X5 [K04440; EC 2.7.11.24]
MAPK9 (102890689): mitogen-activated protein kinase 9 isoform X1 [K04440; EC 2.7.11.24]
MAPK8 (102892777): mitogen-activated protein kinase 8 isoform X1 [K04440; EC 2.7.11.24]
PLCB3 (102879238): 1-phosphatidylinositol 4,5-bisphosphate phosphodiesterase beta-3 [K05858; EC 3.1.4.11]
PLCB4 (102885207): 1-phosphatidylinositol 4,5-bisphosphate phosphodiesterase beta-4 isoform X1 [K05858; EC 3.1.4.11]
PLCB1 (102885781): 1-phosphatidylinositol 4,5-bisphosphate phosphodiesterase beta-1 [K05858; EC 3.1.4.11]
PLCB2 (102885953): 1-phosphatidylinositol 4,5-bisphosphate phosphodiesterase beta-2 [K05858; EC 3.1.4.11]
CAMK2B (102888982): calcium/calmodulin-dependent protein kinase type II subunit beta [K04515; EC 2.7.11.17]
CAMK2A (102888385): calcium/calmodulin-dependent protein kinase type II subunit alpha isoform X1 [K04515; EC 2.7.11.17]
CAMK2D (102880869): calcium/calmodulin-dependent protein kinase type II subunit delta [K04515; EC 2.7.11.17]
CAMK2G (102896030): calcium/calmodulin-dependent protein kinase type II subunit gamma [K04515; EC 2.7.11.17]
PPP3CA (102880029): serine/threonine-protein phosphatase 2B catalytic subunit alpha isoform isoform X1 [K04348; EC 3.1.3.16]
PPP3CB (102883156): serine/threonine-protein phosphatase 2B catalytic subunit beta isoform isoform X1 [K04348; EC 3.1.3.16]
PPP3CC (102898473): serine/threonine-protein phosphatase 2B catalytic subunit gamma isoform isoform X1 [K04348; EC 3.1.3.16]
PPP3R1 (102894471): calcineurin subunit B type 1 [K06268]
PPP3R2 (102895490): calcineurin subunit B type 2 [K06268]
PRKCA (102887078): protein kinase C alpha type [K02677; EC 2.7.11.13]
PRKCB (102880663): protein kinase C beta type [K19662; EC 2.7.11.13]
PRKCG (102888961): protein kinase C gamma type [K19663; EC 2.7.11.13]
NFATC1 (102880857): nuclear factor of activated T-cells, cytoplasmic 1 isoform X1 [K04446]
NFATC2 (102886274): nuclear factor of activated T-cells, cytoplasmic 2 isoform X1 [K17332]
NFATC3 (102884312): LOW QUALITY PROTEIN: nuclear factor of activated T-cells, cytoplasmic 3 [K17333]
NFATC4 (102888827): nuclear factor of activated T-cells, cytoplasmic 4 [K17334]

Compounds on the reference map, across all species:
Calcium cation

Related pathways:
MAPK signaling pathway; Cell cycle; p53 signaling pathway; Ubiquitin mediated proteolysis; TGF-beta signaling pathway; Focal adhesion; Adherens junction; Alzheimer disease
